EMBL GEMs Thioflexothrix psekupsii D3: Inorganic Ion Transport and Metabolism
Organism: Thioflexothrix psekupsii D3
29 reactions and 22 genes.
The model file names no subsystems; reactions are grouped by the subsystem or pathway that their identifiers have in BiGG, VMH, KEGG or MetaCyc, so a group may be only a fragment of its pathway.

1. Chloride transport out via proton antiport (2:1) (periplasm)
   H+ [cytosol] + 2 Chloride [periplasm] -> 2 Chloride [cytosol] + H+ [periplasm]

2. Iron (II) transport via ABC system (periplasm)
   ATP [cytosol] + H2O [cytosol] + Fe2+ [periplasm] -> ADP [cytosol] + Fe2+ [cytosol] + H+ [cytosol] + Phosphate [cytosol]
   Genes: WP_086487461.1

3. Iron (III) transport via ABC system (periplasm to cytoplasm), EC 3.6.3.30
   ATP [cytosol] + H2O [cytosol] + Fe3+ [periplasm] -> ADP [cytosol] + Fe3+ [cytosol] + H+ [cytosol] + Phosphate [cytosol]
   Genes: WP_086487590.1 and WP_086489351.1 and WP_086489444.1

4. Fe-enterobactin transport via ABC system (periplasm), EC 3.6.3.34
   ATP [cytosol] + H2O [cytosol] + Fe-enterobactin [periplasm] -> ADP [cytosol] + Fe-enterobactin [cytosol] + H+ [cytosol] + Phosphate [cytosol]

5. Enterochelin Esterase (Fe containing)
   Fe-enterobactin + 3 H2O -> 3 2,3-dihydroxybenzoylserine + Fe3+ + 3 H+  (cytosol)

6. Fe-enterobactin reduction (Fe(III)-unloading)
   FADH2 + 2 Fe-enterobactin -> 2 Enterochelin + FAD + 2 Fe2+ + 2 H+  (cytosol)

7. Enterochelin transport (secretion periplasm)
   Enterochelin [periplasm] + H+ [periplasm] -> H+ [cytosol] + Enterochelin [extracellular space]
   Genes: WP_086487940.1 or WP_086489391.1

8. Magnesium (Mg+2) ABC transporter (ubtake, periplasm), EC 3.6.3.2
   ATP [cytosol] + H2O [cytosol] + Magnesium [periplasm] -> ADP [cytosol] + H+ [cytosol] + Magnesium [cytosol] + Phosphate [cytosol]
   Genes: WP_086489502.1

9. Manganese (Mn+2) transport out via proton antiport (periplasm)
   Mn2+ [cytosol] + H+ [periplasm] -> H+ [cytosol] + Mn2+ [periplasm]
   Genes: WP_086487853.1

10. Molybdate transport via ABC system (periplasm), EC 3.6.3.29
   ATP [cytosol] + H2O [cytosol] + Molybdate [periplasm] -> ADP [cytosol] + H+ [cytosol] + Molybdate [cytosol] + Phosphate [cytosol]

11. Nitrious oxide transport (diffusion)
   Nitrous oxide [periplasm] <-> Nitrous oxide [cytosol]
   Genes: none (spontaneous)

12. Sodium proton antiporter (H:NA is 2) (periplasm)
   Sodium [cytosol] + 2 H+ [periplasm] -> 2 H+ [cytosol] + Sodium [periplasm]
   Genes: WP_086487087.1

13. Ammonia reversible transport (periplasm)
   Ammonium [periplasm] <-> Ammonium [cytosol]
   Genes: none (spontaneous)

14. Nitrite transport in via proton symport, reversible (periplasm)
   H+ [periplasm] + Nitrite [periplasm] <-> H+ [cytosol] + Nitrite [cytosol]

15. Phosphate transport via ABC system (uptake, periplasm), EC 3.6.3.27
   ATP [cytosol] + H2O [cytosol] + Phosphate [periplasm] -> ADP [cytosol] + H+ [cytosol] + 2 Phosphate [cytosol]
   Genes: WP_086487026.1 and WP_086487027.1 and WP_086487359.1 and WP_086487804.1

16. Salmochelin S4 Fe III transport via ABC system periplasm
   ATP [cytosol] + H2O [cytosol] + Salmochelin-S4-Fe-III [periplasm] -> ADP [cytosol] + H+ [cytosol] + Phosphate [cytosol] + Salmochelin-S4-Fe-III [cytosol]

17. Salmochelin S4 Fe III reduction Fe III unloading
   FADH2 + 2 Salmochelin-S4-Fe-III -> FAD + 2 Fe2+ + 2 H+ + 2 Salmochelin-S4  (cytosol)

18. Salmochelin S4 transport secretion periplasm
   H+ [periplasm] + Salmochelin-S4 [periplasm] -> H+ [cytosol] + Salmochelin-S4 [extracellular space]

19. Sulfate transport in via proton symport (periplasm to cytoplasm)
   H+ [periplasm] + Sulfate [periplasm] -> H+ [cytosol] + Sulfate [cytosol]
   Genes: WP_086486935.1

20. Cadmium (Cd+2) transport out via proton antiport (periplasm)
   Cadmium [cytosol] + H+ [periplasm] -> H+ [cytosol] + Cadmium [periplasm]
   Genes: WP_086487853.1

21. Cadmium (+2) transport in via permease (no H+)
   Cadmium [periplasm] -> Cadmium [cytosol]

22. Cobalt II transport via ABC system periplasm I
   ATP [cytosol] + H2O [cytosol] + Co2+ [periplasm] -> ADP [cytosol] + Co2+ [cytosol] + H+ [cytosol] + Phosphate [cytosol]
   Genes: WP_086487454.1 and WP_086487590.1 and WP_086489466.1

23. Cobalt (Co+2) transport out via proton antiport (periplasm)
   Co2+ [cytosol] + H+ [periplasm] -> H+ [cytosol] + Co2+ [periplasm]
   Genes: WP_086487853.1

24. Potassium transport in via proton symport (periplasm)
   H+ [periplasm] + Potassium [periplasm] -> H+ [cytosol] + Potassium [cytosol]
   Genes: WP_086488376.1 or (WP_086488376.1 and WP_086488845.1)

25. Potassium transport out via proton antiport (periplasm)
   Potassium [cytosol] + H+ [periplasm] -> H+ [cytosol] + Potassium [periplasm]
   Genes: WP_086488195.1

26. Nickle (Ni+2) transport out via proton antiport (periplasm)
   Nickel [cytosol] + H+ [periplasm] -> H+ [cytosol] + Nickel [periplasm]
   Genes: WP_086487853.1

27. Nickel transport via ABC system (uptake, periplasm), EC 3.6.3.24
   ATP [cytosol] + H2O [cytosol] + Nickel [periplasm] -> ADP [cytosol] + H+ [cytosol] + Nickel [cytosol] + Phosphate [cytosol]
   Genes: WP_086487454.1 and WP_086487590.1 and WP_086489466.1

28. Zinc (Zn+2) transport out via proton antiport (periplasm)
   Zinc [cytosol] + H+ [periplasm] -> H+ [cytosol] + Zinc [periplasm]
   Genes: WP_086487853.1

29. Zinc (Zn+2) transport via ABC system (periplasm), EC 3.6.3.5
   ATP [cytosol] + H2O [cytosol] + Zinc [periplasm] -> ADP [cytosol] + H+ [cytosol] + Phosphate [cytosol] + Zinc [cytosol]
   Genes: WP_086488240.1 and WP_086488241.1 and WP_086488242.1